Pathway: O-Antigen nucleotide sugar biosynthesis - Bernardetia aquimarina
KEGG pathway ber00541
Organism: Bernardetia aquimarina (Prokaryotes > Bacteria > Bacteroidota > Bernardetia)
Genes are placed on KEGG's reference pathway by orthology. The organism may not use every step.
Only part of this genome's gene assignments is listed here.
Class: Metabolism > Glycan biosynthesis and metabolism

## Reactions
* UDP-N-acetyl-alpha-D-glucosamine => UDP-2-acetamido-2,6-dideoxy-beta-L-arabino-hexos-4-ulose. UDP-N-acetyl-alpha-D-glucosamine <=> UDP-2-acetamido-2,6-dideoxy-beta-L-arabino-hexos-4-ulose + H2O (R09697, EC 4.2.1.115). Catalysed by UDP-N-acetylglucosamine 4,6-dehydratase: pseB (ACE193_24005).
* ADP-D-glycero-beta-D-manno-heptose <=> ADP-L-glycero-beta-D-manno-heptose (R05176, EC 5.1.3.20). Catalysed by ADP-L-glycero-D-manno-heptose 6-epimerase: rfaD (ACE193_14455).
* 3-Deoxy-D-manno-octulosonate => CMP-3-deoxy-D-manno-octulosonate. CTP + 3-Deoxy-D-manno-octulosonate <=> Diphosphate + CMP-3-deoxy-D-manno-octulosonate (R03351, EC 2.7.7.38). Catalysed by 3-deoxy-manno-octulosonate cytidylyltransferase (CMP-KDO synthetase): kdsB (ACE193_01650).
* GDP-mannose => GDP-4-dehydro-6-deoxy-D-mannose. GDP-mannose <=> GDP-4-dehydro-6-deoxy-D-mannose + H2O (R00888, EC 4.2.1.47). Catalysed by GDPmannose 4,6-dehydratase: gmd (ACE193_01620).
* D-Mannose 1-phosphate <=> GDP-mannose. GTP + D-Mannose 1-phosphate <=> Diphosphate + GDP-mannose (R00885, EC 2.7.7.13). Catalysed by mannose-1-phosphate guanylyltransferase: ACE193_03680.
